Organism: Punica granatum
Source: MapMan bin assignment (PLAZA 5.0)

Genes assigned to this bin (1):
- PGR102G1358

MapMan bin: Cell cycle organisation > mitosis and meiosis > chromatin condensation > condensin II complex > component CAP-G2
Identifier: 13.3.1.3.2
Parent bin: Cell cycle organisation > mitosis and meiosis > chromatin condensation > condensin II complex
